Organism: Hordeum vulgare
Source: MapMan bin assignment (PLAZA 5.0)

Genes assigned to this bin (2):
- Horvu_MOREX_3H01G542100
- Horvu_MOREX_2H01G268800

MapMan bin: Cellular respiration > oxidative phosphorylation > alternative NAD(P)H dehydrogenase activities > type-II NAD(P)H dehydrogenase activities > NAD(P)H dehydrogenase (NDA)
Identifier: 2.4.2.1.1
Parent bin: Cellular respiration > oxidative phosphorylation > alternative NAD(P)H dehydrogenase activities > type-II NAD(P)H dehydrogenase activities
